SNARE interactions in vesicular transport - Trichoderma asperellum
KEGG pathway tasp04130
Organism: Trichoderma asperellum (Eukaryotes > Fungi > Ascomycetes > Sordariomycetes)
Derived from the reference map by orthology, which does not show that the pathway is active here.
Class: Genetic Information Processing > Folding, sorting and degradation

[Interactions and regulation (reference wiring, genes placed by orthology)]
* SYB1 activates TrAFT101_007093/TrAFT101_005301.
* SYB1 activates the complex of TrAFT101_009117 + TrAFT101_007344.
* YKT6 activates TrAFT101_007344.
* TrAFT101_004961/TrAFT101_007739 activates the complex of TrAFT101_008664 + TrAFT101_006797 + TrAFT101_000462.
* TrAFT101_008664 activates TrAFT101_001637.

[Genes]
* TrAFT101_007093 (36608926): syntaxin 1B/2/3 [K08486]
* TrAFT101_005301 (36611064): syntaxin 1B/2/3 [K08486]
* TrAFT101_009117 (36615438): syntaxin 16 [K08489]
* TrAFT101_000462 (36612689): syntaxin 5 [K08490]
* TrAFT101_007344 (36609422): vesicle transport through interaction with t-SNAREs 1 [K08493]
* TrAFT101_007602 (36612458): Golgi SNAP receptor complex member 1 [K08495]
* TrAFT101_006797 (36615231): Golgi SNAP receptor complex member 2 [K08496]
* TrAFT101_001637 (36610701): protein transport protein SEC20 [K08497]
* TrAFT101_004961 (36610902): blocked early in transport 1 [K08504]
* TrAFT101_007739 (36612440): blocked early in transport 1 [K08504]
* SYB1 (36616392): vesicle-associated membrane protein 4 [K08513]
* TrAFT101_009579 (36612195): vesicle-associated membrane protein 7 [K08515]
* YKT6 (36610613): synaptobrevin homolog YKT6 [K08516]
* TrAFT101_008664 (36612048): vesicle transport protein SEC22 [K08517]
